# Glutathione metabolism - Microbacterium wangchenii
KEGG pathway mwa00480
Organism: Microbacterium wangchenii (Prokaryotes > Bacteria > Actinomycetota > Microbacterium)
Derived from the reference map by orthology, which does not show that the pathway is active here.
Class: Metabolism > Metabolism of other amino acids

Reactions:
- L-Glutamate => gamma-L-Glutamyl-L-cysteine. ATP + L-Glutamate + L-Cysteine <=> ADP + Orthophosphate + gamma-L-Glutamyl-L-cysteine (R00894, EC 6.3.2.2). Catalysed by glutamate---cysteine ligase / carboxylate-amine ligase: E4K62_03975, E4K62_10290.
- 5-Oxoproline => L-Glutamate. ATP + 5-Oxoproline + 2 H2O <=> ADP + Orthophosphate + L-Glutamate (R00251, EC 3.5.2.9). Catalysed by 5-oxoprolinase (ATP-hydrolysing) subunit A: pxpA (E4K62_02570).
- Glutathione => Glutathione disulfide. Hydrogen peroxide + 2 Glutathione <=> Glutathione disulfide + 2 H2O (R00274, EC 1.11.1.9). Catalysed by glutathione peroxidase: E4K62_09505.
- Glutathione => Cys-Gly + L-Glutamate. Glutathione + H2O <=> Cys-Gly + L-Glutamate (R00494, EC 3.4.19.13). Catalysed by gamma-glutamyltranspeptidase / glutathione hydrolase: E4K62_14430.
- Cys-Gly => Glycine + L-Cysteine. Cys-Gly + H2O <=> L-Cysteine + Glycine (R00899, EC 3.4.11.1, 3.4.11.2). Catalysed by leucyl aminopeptidase: E4K62_09055; aminopeptidase N: pepN (E4K62_09935).
- Glutathione + L-Amino acid => (5-L-Glutamyl)-L-amino acid + Cys-Gly. Glutathione + L-Amino acid <=> Cys-Gly + (5-L-Glutamyl)-L-amino acid (R01262, EC 2.3.2.2). Catalysed by gamma-glutamyltranspeptidase / glutathione hydrolase: E4K62_14430.
- R-S-Glutathione => R-S-Cysteinylglycine + L-Glutamate. R-S-Glutathione + H2O <=> R-S-Cysteinylglycine + L-Glutamate (R03916, EC 2.3.2.2). Catalysed by gamma-glutamyltranspeptidase / glutathione hydrolase: E4K62_14430.
- R-S-Cysteinylglycine => S-Substituted L-cysteine + Glycine. R-S-Cysteinylglycine + H2O <=> S-Substituted L-cysteine + Glycine (R04951, EC 3.4.11.1, 3.4.11.2). Catalysed by leucyl aminopeptidase: E4K62_09055; aminopeptidase N: pepN.
- NADP+ => NADPH. Isocitrate + NADP+ <=> 2-Oxoglutarate + CO2 + NADPH + H+ (R00267, EC 1.1.1.42). Catalysed by isocitrate dehydrogenase: E4K62_04175.
- NADP+ => NADPH. 6-Phospho-D-gluconate + NADP+ <=> D-Ribulose 5-phosphate + CO2 + NADPH + H+ (R01528, EC 1.1.1.44). Catalysed by 6-phosphogluconate dehydrogenase: gndA (E4K62_12170), gnd (E4K62_13835).
- NADP+ => NADPH. beta-D-Glucose 6-phosphate + NADP+ <=> D-Glucono-1,5-lactone 6-phosphate + NADPH + H+ (R02736, EC 1.1.1.363, 1.1.1.49). Catalysed by glucose-6-phosphate 1-dehydrogenase: E4K62_07760, E4K62_17805.
